Lipoteichoic acid biosynthesis in Vagococcus humatus

Class: Cell wall biogenesis. Proteins placed by automatic annotation (unreviewed entries).

Member: D-alanine--[D-alanyl-carrier protein] ligase (EC 6.2.1.54). Genes: dltA (C7P63_05845, A0A429Z6H5)
  holo-[D-alanyl-carrier protein] + D-alanine + ATP = D-alanyl-[D-alanyl-carrier protein] + AMP + diphosphate [RHEA:55132]
Other members. Genes: dltD (C7P63_05860, A0A3S0ABX8), dltC (C7P63_05855, A0A429Z6I1), dltB (C7P63_05850, A0A429Z784)
